Peptidoglycan biosynthesis in Campylobacter lari RM2100

Class: Cell wall biogenesis. Proteins placed by automatic annotation (unreviewed entries).

Member: UDP-N-acetylmuramate dehydrogenase (EC 1.3.1.98). Genes: murB (Cla_0156, B9KEN4)
  UDP-N-acetyl-alpha-D-muramate + NADP(+) = UDP-N-acetyl-3-O-(1-carboxyvinyl)-alpha-D-glucosamine + NADPH + H(+) [RHEA:12248]
Member: glutamate racemase (EC 5.1.1.3). Genes: murI (Cla_0079, B9KEG0)
  L-glutamate = D-glutamate [RHEA:12813]
Member: UDP-N-acetylmuramoyl-L-alanine--D-glutamate ligase (EC 6.3.2.9). Genes: murD (Cla_0266, B9KEZ4)
  UDP-N-acetyl-alpha-D-muramoyl-L-alanine + D-glutamate + ATP = UDP-N-acetyl-alpha-D-muramoyl-L-alanyl-D-glutamate + ADP + phosphate + H(+) [RHEA:16429]
Member: UDP-N-acetylmuramate--L-alanine ligase (EC 6.3.2.8). Genes: murC (Cla_1156, B9KD39)
  UDP-N-acetyl-alpha-D-muramate + L-alanine + ATP = UDP-N-acetyl-alpha-D-muramoyl-L-alanine + ADP + phosphate + H(+) [RHEA:23372]
Member: UDP-N-acetylmuramoyl-L-alanyl-D-glutamate--2,6-diaminopimelate ligase (EC 6.3.2.13). Genes: murE (Cla_0112, B9KEJ3)
  UDP-N-acetyl-alpha-D-muramoyl-L-alanyl-D-glutamate + meso-2,6-diaminopimelate + ATP = UDP-N-acetyl-alpha-D-muramoyl-L-alanyl-gamma-D-glutamyl-meso-2,6-diaminopimelate + ADP + phosphate + H(+) [RHEA:23676]
Member: peptidoglycan glycosyltransferase (EC 2.4.99.28). Genes: pbpA (Cla_1074, B9KCV7), pbpB (Cla_1499, B9KE15)
  [GlcNAc-(1->4)-Mur2Ac(oyl-L-Ala-gamma-D-Glu-L-Lys-D-Ala-D-Ala)](n)-di-trans,octa-cis-undecaprenyl diphosphate + beta-D-GlcNAc-(1->4)-Mur2Ac(oyl-L-Ala-gamma-D-Glu-L-Lys-D-Ala-D-Ala)-di-trans,octa-cis-undecaprenyl diphosphate = [GlcNAc-(1->4)-Mur2Ac(oyl-L-Ala-gamma-D-Glu-L-Lys-D-Ala-D-Ala)](n+1)-di-trans,octa-cis-undecaprenyl diphosphate + di-trans,octa-cis-undecaprenyl diphosphate + H(+) [RHEA:23708]
Member: undecaprenyldiphospho-muramoylpentapeptide beta-N-acetylglucosaminyltransferase (EC 2.4.1.227). Genes: murG (Cla_0748, B9KG91)
  di-trans,octa-cis-undecaprenyl diphospho-N-acetyl-alpha-D-muramoyl-L-alanyl-D-glutamyl-meso-2,6-diaminopimeloyl-D-alanyl-D-alanine + UDP-N-acetyl-alpha-D-glucosamine = di-trans,octa-cis-undecaprenyl diphospho-[N-acetyl-alpha-D-glucosaminyl-(1->4)]-N-acetyl-alpha-D-muramoyl-L-alanyl-D-glutamyl-meso-2,6-diaminopimeloyl-D-alanyl-D-alanine + UDP + H(+) [RHEA:31227]
Other members. Genes: pgp2 (Cla_1134, B9KD17), murJ (Cla_0631, B9KFX5)
